5-phospho-alpha-D-ribose 1-diphosphate biosynthesis in Enterococcus casseliflavus EC20

Class: Metabolic intermediate biosynthesis. Proteins placed by automatic annotation (unreviewed entries).

Sub-pathway: 5-phospho-alpha-D-ribose 1-diphosphate from D-ribose 5-phosphate (route I)
Step 1 of 1: ribose-phosphate diphosphokinase (EC 2.7.6.1). Genes: prs (ECBG_02337, C9AB09), prs (ECBG_02977, C9ACU9)
  D-ribose 5-phosphate + ATP = 5-phospho-alpha-D-ribose 1-diphosphate + AMP + H(+) [RHEA:15609]

Not placed at a step:
Member: phosphopentomutase (EC 5.4.2.7). Genes: deoB (ECBG_01371, C9A9E1)
  alpha-D-ribose 1-phosphate = D-ribose 5-phosphate [RHEA:18793]
  2-deoxy-alpha-D-ribose 1-phosphate = 2-deoxy-D-ribose 5-phosphate [RHEA:27658]
